Pathway: Terpenoid backbone biosynthesis - Aspergillus chevalieri
KEGG pathway ache00900
Organism: Aspergillus chevalieri (Eukaryotes > Fungi > Ascomycetes > Eurotiomycetes)
Genes are placed on KEGG's reference pathway by orthology. The organism may not use every step.
Only part of this genome's gene assignments is listed here.
Class: Metabolism > Metabolism of terpenoids and polyketides

C5 isoprenoid biosynthesis, mevalonate pathway (module M00095, complete in this genome):
(1) Acetyl-CoA <=> Acetoacetyl-CoA. 2 Acetyl-CoA <=> CoA + Acetoacetyl-CoA (R00238, EC 2.3.1.9). Catalysed by acetyl-CoA C-acetyltransferase: ACHE_10047S, ERG10 (ACHE_60720A).
(2) Acetoacetyl-CoA + Acetyl-CoA => (S)-3-Hydroxy-3-methylglutaryl-CoA. (S)-3-Hydroxy-3-methylglutaryl-CoA + CoA <=> Acetyl-CoA + H2O + Acetoacetyl-CoA (R01978, EC 2.3.3.10). Catalysed by hydroxymethylglutaryl-CoA synthase: ERG13 (ACHE_21035S).
(3) (S)-3-Hydroxy-3-methylglutaryl-CoA => (R)-Mevalonate. (R)-Mevalonate + CoA + 2 NADP+ <=> (S)-3-Hydroxy-3-methylglutaryl-CoA + 2 NADPH + 2 H+ (R02082, EC 1.1.1.34). Catalysed by hydroxymethylglutaryl-CoA reductase (NADPH): HMG1 (ACHE_20686A).
(4) (R)-Mevalonate => (R)-5-Phosphomevalonate. ATP + (R)-Mevalonate <=> ADP + (R)-5-Phosphomevalonate (R02245, EC 2.7.1.36). Catalysed by mevalonate kinase: ERG12 (ACHE_70768S).
(5) (R)-5-Phosphomevalonate => (R)-5-Diphosphomevalonate. ATP + (R)-5-Phosphomevalonate <=> ADP + (R)-5-Diphosphomevalonate (R03245, EC 2.7.4.2). Catalysed by phosphomevalonate kinase: ERG8 (ACHE_41067S).
(6) (R)-5-Diphosphomevalonate => Isopentenyl diphosphate. ATP + (R)-5-Diphosphomevalonate <=> ADP + Orthophosphate + Isopentenyl diphosphate + CO2 (R01121, EC 4.1.1.33). Catalysed by diphosphomevalonate decarboxylase: MVD1 (ACHE_20614S).
(7) Isopentenyl diphosphate <=> Dimethylallyl diphosphate (R01123, EC 5.3.3.2). Catalysed by isopentenyl-diphosphate Delta-isomerase: IDI1 (ACHE_60128A).

C10-C20 isoprenoid biosynthesis, non-plant eukaryotes (module M00367, complete in this genome):
(1) Dimethylallyl diphosphate + Isopentenyl diphosphate => Geranyl diphosphate. Dimethylallyl diphosphate + Isopentenyl diphosphate <=> Diphosphate + Geranyl diphosphate (R01658, EC 2.5.1.1). Catalysed by farnesyl diphosphate synthase: ERG20_1 (ACHE_11459S), ERG20_3 (ACHE_41031S), ERG20_4 (ACHE_51009A); geranylgeranyl diphosphate synthase, type III: BTS1 (ACHE_30428A).
(2) Geranyl diphosphate + Isopentenyl diphosphate => trans,trans-Farnesyl diphosphate. Geranyl diphosphate + Isopentenyl diphosphate <=> Diphosphate + trans,trans-Farnesyl diphosphate (R02003, EC 2.5.1.10). Catalysed by farnesyl diphosphate synthase: ERG20_1, ERG20_3, ERG20_4; geranylgeranyl diphosphate synthase, type III: BTS1.
(3) trans,trans-Farnesyl diphosphate + Isopentenyl diphosphate => Geranylgeranyl diphosphate. trans,trans-Farnesyl diphosphate + Isopentenyl diphosphate <=> Diphosphate + Geranylgeranyl diphosphate (R02061, EC 2.5.1.29). Catalysed by geranylgeranyl diphosphate synthase, type III: BTS1.

Further reactions:
trans-Anhydromevalonate 5-phosphate => Isopentenyl phosphate. trans-Anhydromevalonate 5-phosphate <=> Isopentenyl phosphate + CO2 (R12895, EC 4.1.1.126). Catalysed by flavin prenyltransferase: ACHE_11505A, PAD1 (ACHE_80176A).
2-C-Methyl-D-erythritol 4-phosphate => 4-(Cytidine 5'-diphospho)-2-C-methyl-D-erythritol. 2-C-Methyl-D-erythritol 4-phosphate + CTP <=> 4-(Cytidine 5'-diphospho)-2-C-methyl-D-erythritol + Diphosphate (R05633, EC 2.7.7.60). Catalysed by 2-C-methyl-D-erythritol 4-phosphate cytidylyltransferase: ACHE_30805S.
trans,trans-Farnesyl diphosphate => ditrans,polycis-Polyprenyl diphosphate. trans,trans-Farnesyl diphosphate + n Isopentenyl diphosphate <=> ditrans,polycis-Polyprenyl diphosphate + n Diphosphate (R05556, EC 2.5.1.87). Catalysed by ditrans,polycis-polyprenyl diphosphate synthase: RER2 (ACHE_10569A); dehydrodolichyl diphosphate syntase complex subunit NUS1: ACHE_80208A.
trans,trans-Farnesyl diphosphate => all-trans-Hexaprenyl diphosphate. trans,trans-Farnesyl diphosphate + 3 Isopentenyl diphosphate <=> all-trans-Hexaprenyl diphosphate + 3 Diphosphate (R09245, EC 2.5.1.83). Catalysed by hexaprenyl diphosphate synthase: COQ1 (ACHE_70473A).
trans,trans-Farnesyl diphosphate => S-Farnesyl protein. trans,trans-Farnesyl diphosphate + Protein-cysteine <=> S-Farnesyl protein + Diphosphate (R09844, EC 2.5.1.58). Catalysed by protein farnesyltransferase subunit beta: RAM1 (ACHE_10756A); protein farnesyltransferase/geranylgeranyltransferase type-1 subunit alpha: RAM2 (ACHE_70801A).
S-Farnesyl protein => Protein C-terminal S-farnesyl-L-cysteine. S-Farnesyl protein + H2O <=> Protein C-terminal S-farnesyl-L-cysteine + Peptide (R09845, EC 3.4.24.84). Catalysed by STE24 endopeptidase: ACHE_70877S; intramembrane prenyl-peptidase: ACHE_50229S.
Protein C-terminal S-farnesyl-L-cysteine => Protein C-terminal S-farnesyl-L-cysteine methyl ester. S-Adenosyl-L-methionine + Protein C-terminal S-farnesyl-L-cysteine <=> S-Adenosyl-L-homocysteine + Protein C-terminal S-farnesyl-L-cysteine methyl ester (R04496, EC 2.1.1.100). Catalysed by protein-S-isoprenylcysteine O-methyltransferase: ACHE_50372A.
Farnesylcysteine => 2-trans,6-trans-Farnesal. Farnesylcysteine + Oxygen + H2O <=> 2-trans,6-trans-Farnesal + L-Cysteine + Hydrogen peroxide (R09562, EC 1.8.3.5, 1.8.3.6). Catalysed by prenylcysteine oxidase / farnesylcysteine lyase: ACHE_20881S.
Geranylgeranyl diphosphate => all-trans-Hexaprenyl diphosphate. Geranylgeranyl diphosphate + 2 Isopentenyl diphosphate <=> all-trans-Hexaprenyl diphosphate + 2 Diphosphate (R09246, EC 2.5.1.82). Catalysed by hexaprenyl diphosphate synthase: COQ1.

Modules complete in this genome:
C10-C20 isoprenoid biosynthesis, non-plant eukaryotes (M00367)
C5 isoprenoid biosynthesis, mevalonate pathway (M00095)
